MapMan bin: Lipid metabolism > sphingolipid biosynthesis > glycosylinositol phosphorylceramide (GIPC) biosynthesis
Species: Chenopodium quinoa
Database: MapMan bin assignment (PLAZA 5.0)
Identifier: 5.4.14
Parent bin: Lipid metabolism > sphingolipid biosynthesis
Child terms with annotated genes: Lipid metabolism > sphingolipid biosynthesis > glycosylinositol phosphorylceramide (GIPC) biosynthesis > inositol phosphorylceramide synthase (IPCS) (2); Lipid metabolism > sphingolipid biosynthesis > glycosylinositol phosphorylceramide (GIPC) biosynthesis > inositol phosphorylceramide glucuronosyltransferase (IPUT1) (2); Lipid metabolism > sphingolipid biosynthesis > glycosylinositol phosphorylceramide (GIPC) biosynthesis > GIPC mannosyltransferase (GMT1) (4); Lipid metabolism > sphingolipid biosynthesis > glycosylinositol phosphorylceramide (GIPC) biosynthesis > GIPC N-acetylglucosamine transferase (GINT1) (2)

Lipid metabolism > sphingolipid biosynthesis > glycosylinositol phosphorylceramide (GIPC) biosynthesis > inositol phosphorylceramide synthase (IPCS) (2):
AUR62025472 LOC110727986

Lipid metabolism > sphingolipid biosynthesis > glycosylinositol phosphorylceramide (GIPC) biosynthesis > inositol phosphorylceramide glucuronosyltransferase (IPUT1) (2):
- AUR62004854
- LOC110704569 (inositol phosphorylceramide glucuronosyltransferase 1-like)

Lipid metabolism > sphingolipid biosynthesis > glycosylinositol phosphorylceramide (GIPC) biosynthesis > GIPC mannosyltransferase (GMT1) (4):
AUR62021284, AUR62012223, LOC110699251, AUR62016075

Lipid metabolism > sphingolipid biosynthesis > glycosylinositol phosphorylceramide (GIPC) biosynthesis > GIPC N-acetylglucosamine transferase (GINT1) (2):
- LOC110729910 (glycosyltransferase family protein 64 protein C5-like)
- AUR62022268
